L-phenylalanine biosynthesis in Massilia litorea

Class: Amino-acid biosynthesis. Proteins placed by automatic annotation (unreviewed entries).

Sub-pathway: phenylpyruvate from prephenate
Step 1 of 1: prephenate dehydratase (EC 4.2.1.51); chorismate mutase (EC 5.4.99.5). Genes: pheA (LPB04_22510, A0A7L9U628)
  prephenate + H(+) = 3-phenylpyruvate + CO2 + H2O [RHEA:21648]
  chorismate = prephenate [RHEA:13897]
